Carbohydrate-active enzymes of one genome, by CAZy family (locus or protein name [GenBank protein]).
Glycoside Hydrolases (GH) in 35 proteins; GlycosylTransferases (GT) in 42 proteins; Polysaccharide Lyases (PL) in 1 proteins; Carbohydrate Esterases (CE) in 3 proteins; Carbohydrate-Binding Modules (CBM) in 6 proteins

GH3 (3): Vapar_1407 [ACS18058.1]; Vapar_3136 [ACS19755.1]; Vapar_5523 [ACS22117.1]
GH13 (6): Vapar_0416 [ACS17079.1]; Vapar_1968 [ACS18614.1]; Vapar_1979 [ACS18625.1]; Vapar_1980 [ACS18626.1]; Vapar_5528 [ACS22122.1]; Vapar_1969 [ACS18615.1]
GH15 (2): Vapar_0986 [ACS17637.1]; Vapar_5525 [ACS22119.1]
GH23 (5): Vapar_0992 [ACS17643.1]; Vapar_4211 [ACS20824.1]; Vapar_2337 [ACS18964.1]; Vapar_3099 [ACS19718.1]; Vapar_3427 [ACS20044.1]
GH24 (1): Vapar_2493 [ACS19119.1]
GH73 (1): Vapar_4191 [ACS20804.1]
GH77+GH13 (1): Vapar_1984 [ACS18630.1]
GH102 (2): Vapar_0520 [ACS17183.1]; Vapar_5152 [ACS21754.1]
GH103 (2): Vapar_1030 [ACS17681.1]; Vapar_3380 [ACS19997.1]
GH144 (1): Vapar_5524 [ACS22118.1]
GH176 (1): Vapar_0703 [ACS17357.1]
GHnc (2): Vapar_1195 [ACS17846.1]; Vapar_3891 [ACS20505.1]
GT2 (12): Vapar_0173 [ACS16836.1]; Vapar_0769 [ACS17422.1]; Vapar_0771 [ACS17424.1]; Vapar_0963 [ACS17614.1]; Vapar_1933 [ACS18580.1]; Vapar_3947 [ACS20561.1]; Vapar_4267 [ACS20880.1]; Vapar_5572 [ACS22164.1]; Vapar_0767 [ACS17420.1]; Vapar_0768 [ACS17421.1]; Vapar_0775 [ACS17428.1]; Vapar_2679 [ACS19304.1]
GT2+GT4 (1): Vapar_0761 [ACS17414.1]
GT4 (7): Vapar_0702 [ACS17356.1]; Vapar_0763 [ACS17416.1]; Vapar_1194 [ACS17845.1]; Vapar_3198 [ACS19816.1]; Vapar_0760 [ACS17413.1]; Vapar_2053 [ACS18697.1]; Vapar_3194 [ACS19812.1]
GT4+GT2 (1): Vapar_0774 [ACS17427.1]
GT4+GT4 (1): Vapar_0758 [ACS17411.1]
GT5 (1): Vapar_0412 [ACS17075.1]
GT14 (1): Vapar_6272 [ACS22835.1]
GT19 (1): Vapar_2612 [ACS19237.1]
GT20 (1): Vapar_0985 [ACS17636.1]
GT28 (2): Vapar_4986 [ACS21590.1]; Vapar_0919 [ACS17570.1]
GT30 (1): Vapar_3724 [ACS20340.1]
GT35 (1): Vapar_0411 [ACS17074.1]
GT41 (1): Vapar_2288 [ACS18917.1]
GT51 (5): Vapar_0019 [ACS16682.1]; Vapar_0934 [ACS17585.1]; Vapar_1343 [ACS17994.1]; Vapar_0024 [ACS16687.1]; Vapar_1139 [ACS17790.1]
GT83 (1): Vapar_5573 [ACS22165.1]
GT84+GH189+GH94 (1): Vapar_5841 [ACS22428.1]
GT104 (1): Vapar_1780 [ACS18430.1]
GTnc (1): Vapar_3809 [ACS20423.1]
PL10 (1): Vapar_1353 [ACS18004.1]
CE4 (2): Vapar_2675 [ACS19300.1]; Vapar_3927 [ACS20541.1]
CE11 (1): Vapar_0925 [ACS17576.1]
CBM48+GH13 (5): Vapar_1978 [ACS18624.1]; Vapar_1982 [ACS18628.1]; Vapar_1983 [ACS18629.1]; Vapar_0414 [ACS17077.1]; Vapar_0415 [ACS17078.1]
CBMnc (1): Vapar_0368 [ACS17031.1]

Together, these records describe Variovorax paradoxus S110.